Base excision repair - Martelella lutilitoris
KEGG pathway mlut03410
Organism: Martelella lutilitoris (Prokaryotes > Bacteria > Alphaproteobacteria > Martelella)
Genes are placed on KEGG's reference pathway by orthology. The organism may not use every step.
Class: Genetic Information Processing > Replication and repair

Base excision repair (BER) is the predominant DNA damage repair pathway for the processing of small base lesions, derived from oxidation and alkylation damages. BER is normally defined as DNA repair initiated by lesion-specific DNA glycosylases and completed by either of the two sub-pathways: short-patch BER where only one nucleotide is replaced and long-patch BER where 2-13 nucleotides are replaced. Each sub-pathway of BER relies on the formation of protein complexes that assemble at the site of the DNA lesion and facilitate repair in a coordinated fashion. This process of complex formation appears to provide an increase in specificity and efficiency to the BER pathway, thereby facilitating the maintenance of genome integrity by preventing the accumulation of highly toxic repair intermediates.

Genes:
  nth (JET14_01140): endonuclease III [K10773; EC 3.2.2.-, 4.2.99.18]
  ung (JET14_18470): uracil-DNA glycosylase [K03648; EC 3.2.2.27]
  mutY (JET14_16220): A/G-specific adenine glycosylase [K03575; EC 3.2.2.31]
  mutM (JET14_15570): bifunctional DNA-formamidopyrimidine glycosylase/DNA-(apurinic or apyrimidinic site) lyase [K10563; EC 3.2.2.23, 4.2.99.18]
  JET14_17295: DNA-3-methyladenine glycosylase 2 family protein [K01247; EC 3.2.2.21]
  JET14_14110: DNA-3-methyladenine glycosylase I [K01246; EC 3.2.2.20]
  JET14_06390: mismatch-specific DNA-glycosylase [K03649; EC 3.2.2.28]
  JET14_12735: uracil-DNA glycosylase [K21929; EC 3.2.2.27]
  xth (JET14_04415): exodeoxyribonuclease III [K01142; EC 3.1.11.2]
  xth (JET14_07830): exodeoxyribonuclease III [K01142; EC 3.1.11.2]
  polA (JET14_01230): DNA polymerase I [K02335; EC 2.7.7.7]
  recJ (JET14_12285): single-stranded-DNA-specific exonuclease RecJ [K07462; EC 3.1.-.-]
  ligA (JET14_07135): NAD-dependent DNA ligase LigA [K01972; EC 6.5.1.2]
